DTDP-L-rhamnose biosynthesis in Vulcaniibacterium tengchongense

Class: Carbohydrate biosynthesis. Proteins placed by automatic annotation (unreviewed entries).

Member: dTDP-4-dehydrorhamnose 3,5-epimerase (EC 5.1.3.13). Genes: EDC50_0232 (A0A3N4W788)
  dTDP-4-dehydro-6-deoxy-alpha-D-glucose = dTDP-4-dehydro-beta-L-rhamnose [RHEA:16969]
Member: dTDP-4-dehydrorhamnose reductase (EC 1.1.1.133). Genes: EDC50_0233 (A0A3N4VHU3)
  dTDP-beta-L-rhamnose + NADP(+) = dTDP-4-dehydro-beta-L-rhamnose + NADPH + H(+) [RHEA:21796]
